Organism: Sphingobium fontiphilum. Proteins placed by automatic annotation (unreviewed entries).

Member: phosphogluconate dehydratase (EC 4.2.1.12). Genes: edd (GGR44_002989, A0A7W6DHC1)
  6-phospho-D-gluconate = 2-dehydro-3-deoxy-6-phospho-D-gluconate + H2O [RHEA:17277]

Pathway: Entner-Doudoroff pathway (carbohydrate metabolism) in Sphingobium fontiphilum.
